Organism: Parafrankia irregularis. Proteins placed by automatic annotation (unreviewed entries).

Sub-pathway: S-adenosyl-L-methionine from L-methionine
Step 1 of 1: methionine adenosyltransferase (EC 2.5.1.6). Genes: metK (Ga0074812_1131, A0A0S4QQU5), metK (Ga0074812_11659, A0A0S4QR82)
  L-methionine + ATP + H2O = S-adenosyl-L-methionine + phosphate + diphosphate [RHEA:21080]

Pathway: S-adenosyl-L-methionine biosynthesis (amino-acid biosynthesis) in Parafrankia irregularis.
